MapMan bin: Multi-process regulation > pyrophosphate homeostasis > proton-translocating pyrophosphatase (VHP1)
Species: Chlamydomonas reinhardtii
Database: MapMan bin assignment (PLAZA 5.0)
Identifier: 27.6.3
Parent bin: Multi-process regulation > pyrophosphate homeostasis

Genes assigned to this bin (1):
- CHLRE_09g394436v5 (uncharacterized protein)
